CTP biosynthesis via de novo pathway in Kribbella pratensis

Class: Pyrimidine metabolism. Proteins placed by automatic annotation (unreviewed entries).

Sub-pathway: UDP from UMP (UMPK route)
Step 1 of 1: UMP kinase (EC 2.7.4.22). Genes: pyrH (EV653_8200, A0A4R8BJZ3), pyrH (EV653_1974, A0A4R8CLC9)
  UMP + ATP = UDP + ADP [RHEA:24400]

Sub-pathway: CTP from UDP
Step 2 of 2: CTP synthase (glutamine hydrolyzing) (EC 6.3.4.2). Genes: EV653_3748 (A0A4R8C1V6)
  UTP + L-glutamine + ATP + H2O = CTP + L-glutamate + ADP + phosphate + 2 H(+) [RHEA:26426]
Step 2 of 2: CTP synthase (glutamine hydrolyzing) (EC 6.3.4.2). Genes: pyrG (EV653_7729, A0A4V3GE30)
  UTP + L-glutamine + ATP + H2O = CTP + L-glutamate + ADP + phosphate + 2 H(+) [RHEA:26426]
  L-glutamine + H2O = L-glutamate + NH4(+) [RHEA:15889]
  UTP + NH4(+) + ATP = CTP + ADP + phosphate + 2 H(+) [RHEA:16597]
